A KEGG organism pathway
Organism: Methylobacterium mesophilicum (Prokaryotes > Bacteria > Alphaproteobacteria > Methylobacterium)
Genes are placed on KEGG's reference pathway by orthology. The organism may not use every step.
Only part of this genome's gene assignments is listed here.

Genes
flgA (MMSR116_21930): flagellar basal body P-ring formation protein FlgA [K02386]
flgB (MMSR116_26825): flagellar basal body rod protein FlgB [K02387]
MMSR116_20770: flagellar biosynthesis protein FlgC [K02388]
flgC (MMSR116_26830): flagellar basal body rod protein FlgC [K02388]
MMSR116_03480: flagellar hook assembly protein FlgD [K02389]
MMSR116_03090: flagellar hook-basal body complex protein [K02390]
MMSR116_21190: flagellar hook basal-body protein [K02390]
flgF (MMSR116_21920): flagellar basal-body rod protein FlgF [K02391]
flgG (MMSR116_21925): flagellar basal-body rod protein FlgG [K02392]
MMSR116_21935: flagellar basal body L-ring protein FlgH [K02393]
MMSR116_03055: flagellar basal body P-ring protein FlgI [K02394]
MMSR116_03060: flagellar biosynthesis protein FlgJ [K02395]
MMSR116_03080: flagellin [K02397]
flhA (MMSR116_02910): flagellar biosynthesis protein FlhA [K02400]
flhB (MMSR116_01320): flagellar biosynthesis protein FlhB [K02401]
flhB (MMSR116_26850): flagellar biosynthesis protein FlhB [K02401]
MMSR116_00520: flagellar protein [K02406]
MMSR116_19085: flagellar protein [K02406]
fliE (MMSR116_26835): flagellar hook-basal body complex protein FliE [K02408]
fliF (MMSR116_03490): flagellar M-ring protein FliF [K02409]
fliG (MMSR116_01315): flagellar motor switch protein FliG [K02410]
fliG (MMSR116_03495): flagellar motor switch protein FliG [K02410]
MMSR116_03500: flagellar assembly protein FliH [K02411]
fliI (MMSR116_02925): flagellar protein export ATPase FliI [K02412; EC 7.4.2.8]
fliJ (MMSR116_02920): flagellar export protein FliJ [K02413]
MMSR116_03475: flagellar hook-length control protein FliK [K02414]
fliL (MMSR116_21915): flagellar basal body-associated protein FliL [K02415]
MMSR116_01300: flagellar motor switch protein FliM [K02416]
fliM (MMSR116_21910): flagellar motor switch protein FliM [K02416]
fliN (MMSR116_01310): flagellar motor switch protein FliN [K02417]
fliN (MMSR116_03505): flagellar motor switch protein FliN [K02417]
fliN (MMSR116_25795): flagellar motor switch protein FliN [K02417]
fliP (MMSR116_03535): flagellar type III secretion system pore protein FliP [K02419]
MMSR116_26840: flagellar biosynthetic protein FliQ [K02420]
fliR (MMSR116_26845): flagellar type III secretion system protein FliR [K02421]
MMSR116_28740: amino acid ABC transporter substrate-binding protein [K02424]
motA (MMSR116_01295): flagellar motor stator protein MotA [K02556]
motA (MMSR116_14795): flagellar motor stator protein MotA [K02556]
MMSR116_14800: OmpA family protein [K02557]
rpoD (MMSR116_16895): RNA polymerase primary sigma factor [K03086]
rpoN (MMSR116_27085): RNA polymerase sigma-54 factor [K03092]
MMSR116_03510: sigma-54-dependent Fis family transcriptional regulator [K10943]

Name of this pathway: Flagellar assembly - Methylobacterium mesophilicum
KEGG pathway mmes02040
Class: Cellular Processes > Cell motility
